One subsystem of EMBL GEMs Thermoflavimicrobium dichotomicum DSM 44778, a genome-scale metabolic model of Thermoflavimicrobium dichotomicum DSM 44778: 21 reactions and 21 genes.
The model file names no subsystems; reactions are grouped by the subsystem or pathway that their identifiers have in BiGG, VMH, KEGG or MetaCyc, so a group may be only a fragment of its pathway.

1. Adenylosuccinate synthase, EC 6.3.4.4
   L-Aspartate + GTP + IMP → N6-(1,2-Dicarboxyethyl)-AMP + GDP + 2 H+ + Phosphate  (cytosol)
   Genes: WP_093227475.1

2. Adenylsuccinate lyase, EC 4.3.2.2
   N6-(1,2-Dicarboxyethyl)-AMP ⇌ AMP + Fumarate  (cytosol)
   Genes: WP_093230273.1

3. Adenylosuccinate lyase, EC 4.3.2.2
   (S)-2-[5-Amino-1-(5-phospho-D-ribosyl)imidazole-4-carboxamido]succinate ⇌ 5-Amino-1-(5-Phospho-D-ribosyl)imidazole-4-carboxamide + Fumarate  (cytosol)
   Genes: WP_093230273.1

4. Phosphoribosylaminoimidazolecarboxamide formyltransferase, EC 2.1.2.3
   10-Formyltetrahydrofolate + 5-Amino-1-(5-Phospho-D-ribosyl)imidazole-4-carboxamide ⇌ 5-Formamido-1-(5-phospho-D-ribosyl)imidazole-4-carboxamide + 5,6,7,8-Tetrahydrofolate  (cytosol)
   Genes: WP_093230284.1

5. Phosphoribosylglycinamide formyltransferase, EC 2.1.2.2
   10-Formyltetrahydrofolate + N1-(5-Phospho-D-ribosyl)glycinamide ⇌ N2-Formyl-N1-(5-phospho-D-ribosyl)glycinamide + H+ + 5,6,7,8-Tetrahydrofolate  (cytosol)
   Genes: WP_093230282.1

6. Phosphoribosylformylglycinamidine synthase, EC 6.3.5.3
   ATP + N2-Formyl-N1-(5-phospho-D-ribosyl)glycinamide + L-Glutamine + H2O → ADP + 2-(Formamido)-N1-(5-phospho-D-ribosyl)acetamidine + L-Glutamate + H+ + Phosphate  (cytosol)
   Genes: WP_093230278.1

7. Phosphoribosylaminoimidazole synthase, EC 6.3.3.1
   ATP + 2-(Formamido)-N1-(5-phospho-D-ribosyl)acetamidine → ADP + 5-amino-1-(5-phospho-D-ribosyl)imidazole + 2 H+ + Phosphate  (cytosol)
   Genes: WP_093230281.1

8. Aspartate carbamoyltransferase, EC 2.1.3.2
   L-Aspartate + Carbamoyl phosphate → N-Carbamoyl-L-aspartate + H+ + Phosphate  (cytosol)
   Genes: WP_093230948.1

9. Dihydroorotase, EC 3.5.2.3
   (S)-Dihydroorotate + H2O ⇌ N-Carbamoyl-L-aspartate + H+  (cytosol)
   Genes: WP_093230947.1 or WP_093231790.1

10. CTP synthase (glutamine), EC 6.3.4.2
   ATP + L-Glutamine + H2O + UTP → ADP + CTP + L-Glutamate + 2 H+ + Phosphate  (cytosol)
   Genes: WP_093227385.1

11. Dihydoorotic acid dehydrogenase (quinone8)
   (S)-Dihydroorotate + Ubiquinone-8 → Orotate + Ubiquinol-8  (cytosol)
   Genes: WP_093227186.1

12. Orotate phosphoribosyltransferase, EC 2.4.2.10
   Orotidine 5'-phosphate + Diphosphate ⇌ Orotate + 5-Phospho-alpha-D-ribose 1-diphosphate  (cytosol)
   Genes: WP_093230943.1

13. Glutamine phosphoribosyldiphosphate amidotransferase, EC 2.4.2.14
   L-Glutamine + H2O + 5-Phospho-alpha-D-ribose 1-diphosphate → L-Glutamate + Diphosphate + 5-Phospho-beta-D-ribosylamine  (cytosol)
   Genes: WP_093230279.1

14. Phosphoribosylglycinamide synthase, EC 6.3.4.13
   ATP + Glycine + 5-Phospho-beta-D-ribosylamine ⇌ ADP + N1-(5-Phospho-D-ribosyl)glycinamide + H+ + Phosphate  (cytosol)
   Genes: WP_093230287.1

15. Dihydroorotic acid (menaquinone-8)
   (S)-Dihydroorotate + Menaquinone 8 → Menaquinol 8 + Orotate  (cytosol)
   Genes: WP_093227186.1

16. Dihydoorotic acid dehydrogenase  irreversible, EC 1.3.99.11
   (S)-Dihydroorotate + O2 → Hydrogen peroxide + Orotate  (cytosol)
   Genes: WP_093227186.1

17. IMP dehydrogenase, EC 1.1.1.205
   H2O + IMP + Nicotinamide adenine dinucleotide → H+ + Nicotinamide adenine dinucleotide - reduced + Xanthosine 5'-phosphate  (cytosol)
   Genes: WP_093227541.1 or WP_093228268.1 or WP_093228499.1

18. GMP synthase, EC 6.3.5.2
   ATP + L-Glutamine + H2O + Xanthosine 5'-phosphate → AMP + L-Glutamate + GMP + 2 H+ + Diphosphate  (cytosol)
   Genes: WP_093231222.1

19. Guanylate kinase  GMPdATP, EC 2.7.4.8
   DATP + GMP ⇌ DADP + GDP  (cytosol)
   Genes: WP_093230919.1

20. Orotidine-5'-phosphate decarboxylase, EC 4.1.1.23
   H+ + Orotidine 5'-phosphate → CO2 + UMP  (cytosol)
   Genes: WP_093230944.1

21. Phosphoribosylaminoimidazolesuccinocarboxamide synthase, EC 6.3.2.6
   5-amino-1-(5-phospho-D-ribosyl)imidazole-4-carboxylate + L-Aspartate + ATP → (S)-2-[5-Amino-1-(5-phospho-D-ribosyl)imidazole-4-carboxamido]succinate + ADP + H+ + Phosphate  (cytosol)
   Genes: WP_093230275.1

Subsystem: Purine and Pyrimidine Biosynthesis